MapMan bin: Lipid metabolism > glycerolipid biosynthesis > phosphatidate
Species: Olea europaea
Database: MapMan bin assignment (PLAZA 5.0)
Identifier: 5.2.1
Parent bin: Lipid metabolism > glycerolipid biosynthesis
Child terms with annotated genes: Lipid metabolism > glycerolipid biosynthesis > phosphatidate > plastidial phosphatidate biosynthesis (3); Lipid metabolism > glycerolipid biosynthesis > phosphatidate > endoplasmic reticulum phosphatidate biosynthesis (20); Lipid metabolism > glycerolipid biosynthesis > phosphatidate > mitochondrial lysophosphatidate biosynthesis (2); Lipid metabolism > glycerolipid biosynthesis > phosphatidate > diacylglycerol kinase (9); Lipid metabolism > glycerolipid biosynthesis > phosphatidate > lyso-glycerophospholipid acyltransferase (1)

Lipid metabolism > glycerolipid biosynthesis > phosphatidate > plastidial phosphatidate biosynthesis (3):
Oeu027094.2, Oeu054273.3, Oeu054415.1

Lipid metabolism > glycerolipid biosynthesis > phosphatidate > endoplasmic reticulum phosphatidate biosynthesis (20):
Oeu049928.1, Oeu017929.1, Oeu030515.1, Oeu009500.1, Oeu025450.1, Oeu024623.1, Oeu044550.1, Oeu035502.1, Oeu033777.1, Oeu019444.1, Oeu039027.1, Oeu064320.2, Oeu039026.1, Oeu036599.1, Oeu014324.1, Oeu027355.1, Oeu051847.1, Oeu011708.1, Oeu015021.1, Oeu027354.1

Lipid metabolism > glycerolipid biosynthesis > phosphatidate > mitochondrial lysophosphatidate biosynthesis (2):
Oeu000060.1, Oeu040039.1

Lipid metabolism > glycerolipid biosynthesis > phosphatidate > diacylglycerol kinase (9):
Oeu002537.1, Oeu008270.1, Oeu019370.1, Oeu024858.2, Oeu027145.1, Oeu046195.2, Oeu050105.2, Oeu058833.1, Oeu058834.1

Lipid metabolism > glycerolipid biosynthesis > phosphatidate > lyso-glycerophospholipid acyltransferase (1):
- Oeu025037.1
